A KEGG organism pathway
Organism: Borreliella sinica (Prokaryotes > Bacteria > Spirochaetota > Borreliella)
The steps and any description are KEGG's general ones. This genome's genes are matched to them by orthology.
Only part of this genome's gene assignments is listed here.

[Reaction sequence 1]
1. Acetyl-CoA <=> Acetyl phosphate. Acetyl-CoA + Orthophosphate <=> CoA + Acetyl phosphate (R00230, EC 2.3.1.8). Catalysed by phosphate acetyltransferase: pta (QIA41_01335).
2. Acetyl phosphate <=> Acetate. ATP + Acetate <=> ADP + Acetyl phosphate (R00315, EC 2.7.2.1). Catalysed by acetate kinase: QIA41_01140.

[Further reactions]
* Phosphoenolpyruvate => Pyruvate. ATP + Pyruvate <=> ADP + Phosphoenolpyruvate (R00200, EC 2.7.1.40). Catalysed by pyruvate kinase: pyk (QIA41_02565).
* Acetyl phosphate => Acetate. Acetyl phosphate + H2O <=> Acetate + Orthophosphate (R00317, EC 3.6.1.7). Catalysed by acylphosphatase: QIA41_04275.
* Acetyl-CoA => Acetoacetyl-CoA. 2 Acetyl-CoA <=> CoA + Acetoacetyl-CoA (R00238, EC 2.3.1.9). Catalysed by acetyl-CoA C-acetyltransferase: QIA41_03740.
* Phosphoenolpyruvate => Pyruvate. Nucleoside triphosphate + Pyruvate <=> NDP + Phosphoenolpyruvate (R02320, EC 2.7.1.40). Catalysed by pyruvate kinase: pyk.

This pathway is Pyruvate metabolism - Borreliella sinica.
KEGG pathway bsin00620
Class: Metabolism > Carbohydrate metabolism

[Modules complete in this genome]
* Phosphate acetyltransferase-acetate kinase pathway, acetyl-CoA => acetate (M00579)
